One subsystem of Gut microbiome atlas model msp_1092, a genome-scale metabolic model of unclassified Sutterellaceae (metagenomic species pangenome msp_1092): 7 reactions.
The model file names no subsystems; reactions are grouped by the subsystem or pathway that their identifiers have in BiGG, VMH, KEGG or MetaCyc, so a group may be only a fragment of its pathway.

1. (R,R)-Tartrate hydro-lyase, EC 4.2.1.32, 4.2.1.81
   Tartrate => H2O + Oxaloacetate  (cytosol)

2. 4-Hydroxy-2-oxoglutarate glyoxylate-lyase, EC 4.1.3.16, 4.1.1.3, 4.1.2.14
   4-Hydroxy-2-oxoglutarate => Pyruvate + Glyoxalate  (cytosol)

3. Formate:NAD+ oxidoreductase, EC 1.2.1.2
   NAD + Formate => NADH + CO2  (cytosol)

4. glycolaldehyde:NAD+ oxidoreductase, EC 1.2.1.21
   H2O + NAD + Glycolaldehyde => NADH + 2 H+ + Glycolate  (cytosol)

5. (S)-2-Hydroxy-acid:oxygen 2-oxidoreductase, EC 1.1.3.15
   O2 + Glycolate => H2O2 + Glyoxalate  (cytosol)

6. 2-Phosphoglycolate phosphohydrolase, EC 3.1.3.18
   H2O + 2-Phosphoglycolate => Phosphate + H+ + Glycolate  (cytosol)

7. L-Glutamate:ferredoxin oxidoreductase (transaminating), EC 1.4.7.1
   2-Oxoglutarate + L-Glutamine + 2 H+ + 2 Reducedferredoxin => 2 L-Glutamate + 2 Oxidizedferredoxin  (cytosol)

Subsystem: Glyoxylate and dicarboxylate metabolism